# evm.TU.supercontig_1130.1 targets

Organism: Carica papaya
Source: PlantRegMap
Method: promoter motif matches that lie in conserved elements or pass the FunTFBS conservation filter

Targets with a functional binding site (FunTFBS) (10):
evm.TU.supercontig_199.17, evm.TU.supercontig_48.8, evm.TU.supercontig_44.36, evm.TU.supercontig_48.9, evm.TU.supercontig_16.73, evm.TU.supercontig_15.103, evm.TU.supercontig_150.52, evm.TU.supercontig_60.84, evm.TU.supercontig_21.75, evm.TU.supercontig_37.25

Targets with a motif in a conserved element (80):
evm.TU.contig_29362, evm.TU.supercontig_1.407, evm.TU.supercontig_1.83, evm.TU.supercontig_1.86, evm.TU.supercontig_10.264, evm.TU.supercontig_1017.1, evm.TU.supercontig_103.10, evm.TU.supercontig_1077.1, evm.TU.supercontig_109.33, evm.TU.supercontig_11.133, evm.TU.supercontig_1124.3, evm.TU.supercontig_119.18, evm.TU.supercontig_119.71, evm.TU.supercontig_121.17, evm.TU.supercontig_121.19, evm.TU.supercontig_13.126, evm.TU.supercontig_13.127, evm.TU.supercontig_13.177, evm.TU.supercontig_130.61, evm.TU.supercontig_140.14, evm.TU.supercontig_140.25, evm.TU.supercontig_140.41, evm.TU.supercontig_144.17, evm.TU.supercontig_1647.2, evm.TU.supercontig_169.47,
evm.TU.supercontig_17.66, evm.TU.supercontig_187.25, evm.TU.supercontig_190.4, evm.TU.supercontig_195.42, evm.TU.supercontig_1999.2, evm.TU.supercontig_2.254, evm.TU.supercontig_2.351, evm.TU.supercontig_2.352, evm.TU.supercontig_2.369, evm.TU.supercontig_20.45, evm.TU.supercontig_21.119, evm.TU.supercontig_21.206, evm.TU.supercontig_24.23, evm.TU.supercontig_26.266, evm.TU.supercontig_27.7, evm.TU.supercontig_29.130, evm.TU.supercontig_29.175, evm.TU.supercontig_3.345, evm.TU.supercontig_34.213, evm.TU.supercontig_34.219, evm.TU.supercontig_41.41, evm.TU.supercontig_414.2, evm.TU.supercontig_46.54, evm.TU.supercontig_466.2, evm.TU.supercontig_5.198,
evm.TU.supercontig_5.226, evm.TU.supercontig_5.255, evm.TU.supercontig_5.276, evm.TU.supercontig_50.81, evm.TU.supercontig_51.156, evm.TU.supercontig_6.357, evm.TU.supercontig_61.10, evm.TU.supercontig_62.103, evm.TU.supercontig_66.77, evm.TU.supercontig_7.169, evm.TU.supercontig_7.212, evm.TU.supercontig_7.89, evm.TU.supercontig_73.2, evm.TU.supercontig_75.14, evm.TU.supercontig_75.66, evm.TU.supercontig_762.1, evm.TU.supercontig_77.104, evm.TU.supercontig_77.46, evm.TU.supercontig_78.63, evm.TU.supercontig_78.64, evm.TU.supercontig_79.21, evm.TU.supercontig_8.39, evm.TU.supercontig_81.10, evm.TU.supercontig_841.1, evm.TU.supercontig_892.3,
evm.TU.supercontig_9.143, evm.TU.supercontig_9.342, evm.TU.supercontig_910.1, evm.TU.supercontig_94.70, gevm.TU.contig_28291.1
